Nitrate reduction (assimilation) in Gluconacetobacter takamatsuzukensis

Class: Nitrogen metabolism. Proteins placed by automatic annotation (unreviewed entries).

Other members. Genes: nirD (HLH27_06660, A0A7W4KD10)
